Photosynthesis > photophosphorylation > photosystem II > PS-II complex > component PsbZ
Eucalyptus grandis, MapMan bin assignment (PLAZA 5.0)

Identifier: 1.1.1.2.14
Parent bin: Photosynthesis > photophosphorylation > photosystem II > PS-II complex

Genes assigned to this bin (2):
- Eucgr.F03556
- Eucgr.B02051
